FMN biosynthesis in Fasciola gigantica

Class: Cofactor biosynthesis. Proteins placed by automatic annotation (unreviewed entries).

Other members. Genes: FGIG_07779 (A0A504YVM7)
